PlantSEED subsystem: Glycolysis and Gluconeogenesis

Organism: Sorghum bicolor. PlantSEED functional roles with their genes and reactions; genes were assigned by protein similarity to curated Arabidopsis enzymes.

NAD-dependent malic enzyme (EC 1.1.1.38)
  genes: Sobic.001G201700, Sobic.002G309400
  NAD + L-Malate <=> NADH + CO2 + Pyruvate
Pyruvate kinase (EC 2.7.1.40)
  genes: Sobic.001G057200, Sobic.001G290600, Sobic.001G386900, Sobic.002G054400, Sobic.003G130800, Sobic.003G244700, Sobic.005G034400, Sobic.006G267200, Sobic.008G033600
  ATP + Pyruvate <=> ADP + Phosphoenolpyruvate + H+
Phosphoenolpyruvate carboxylase (EC 4.1.1.31)
  genes: Sobic.002G167000, Sobic.003G100600, Sobic.003G301800, Sobic.004G106900, Sobic.007G106500, Sobic.010G160700
  Phosphoenolpyruvate + H2CO3 => Phosphate + Oxaloacetate
Phosphoenolpyruvate carboxykinase [ATP] (EC 4.1.1.49)
  genes: Sobic.001G432800
  ATP + Oxaloacetate <=> ADP + CO2 + Phosphoenolpyruvate
Enolase (EC 4.2.1.11)
  genes: Sobic.001G426100, Sobic.002G186900, Sobic.010G026925, Sobic.010G027000
  2-Phospho-D-glycerate <=> H2O + Phosphoenolpyruvate
Pyruvate,phosphate dikinase (EC 2.7.9.1)
  genes: Sobic.001G326900, Sobic.009G132900
  ATP + Phosphate + Pyruvate <=> PPi + AMP + Phosphoenolpyruvate + H+
NADP-dependent malic enzyme (EC 1.1.1.40)
  genes: Sobic.003G036200, Sobic.003G280900, Sobic.003G292400, Sobic.009G069600, Sobic.009G108700
  NADP + L-Malate <=> NADPH + CO2 + Pyruvate
Malate dehydrogenase (EC 1.1.1.37)
  genes: Sobic.001G073900, Sobic.001G219300, Sobic.003G238500, Sobic.006G170800, Sobic.007G137600, Sobic.008G186200, Sobic.009G240700
  NAD + L-Malate <=> NADH + Oxaloacetate + H+
Glycerol-3-phosphate dehydrogenase [NAD+] (EC 1.1.1.8)
  genes: Sobic.002G081500, Sobic.003G326800, Sobic.003G420800, Sobic.003G443400, Sobic.009G183300
  NAD + Glycerol-3-phosphate <=> NADH + H+ + Glycerone-phosphate
Fructose-bisphosphate aldolase class I (EC 4.1.2.13)
  genes: Sobic.003G096000, Sobic.003G393900, Sobic.004G146000, Sobic.005G056400, Sobic.008G053200, Sobic.010G188300
  beta-D-Fructose 1,6-bisphosphate <=> Glycerone-phosphate + Glyceraldehyde3-phosphate
  Sedoheptulose 1,7-bisphosphate <=> Glycerone-phosphate + D-Erythrose4-phosphate
Triosephosphate isomerase (EC 5.3.1.1)
  genes: Sobic.002G277100, Sobic.003G072300, Sobic.003G352300
  Glyceraldehyde3-phosphate <=> Glycerone-phosphate
Non-phosphorylating glyceraldehyde-3-phosphate dehydrogenase (NADP) (EC 1.2.1.9)
  genes: Sobic.007G140700
  H2O + NADP + Glyceraldehyde3-phosphate => NADPH + 2 H+ + 3-Phosphoglycerate
Phosphoglycerate kinase (EC 2.7.2.3)
  genes: Sobic.004G055200, Sobic.009G183700, Sobic.010G221800
  ATP + 3-Phosphoglycerate <=> ADP + 1,3-Bisphospho-D-glycerate
NAD-dependent glyceraldehyde-3-phosphate dehydrogenase (EC 1.2.1.12)
  genes: Sobic.001G519800, Sobic.004G056400, Sobic.004G205100, Sobic.006G105900, Sobic.007G025400, Sobic.009G016700, Sobic.010G262466, Sobic.010G262500
  NAD + Phosphate + Glyceraldehyde3-phosphate <=> NADH + H+ + 1,3-Bisphospho-D-glycerate
NADPH-dependent glyceraldehyde-3-phosphate dehydrogenase (EC 1.2.1.13)
  genes: Sobic.001G519800, Sobic.006G105900
  NADP + Phosphate + Glyceraldehyde3-phosphate <=> NADPH + H+ + 1,3-Bisphospho-D-glycerate
Protein CP12, regulation of Calvin cycle via association/dissociation of PRK/CP12/GAPDH complex
  genes: Sobic.001G396300, Sobic.007G207300, Sobic.010G082800
  NADP + Phosphate + Glyceraldehyde3-phosphate <=> NADPH + H+ + 1,3-Bisphospho-D-glycerate
  ATP + D-Ribulose5-phosphate <=> ADP + H+ + D-Ribulose 1,5-bisphosphate
2,3-bisphosphoglycerate-dependent phosphoglycerate mutase (EC 5.4.2.11)
  genes: Sobic.004G234100, Sobic.010G090100
  2-Phospho-D-glycerate <=> 3-Phosphoglycerate
2,3-bisphosphoglycerate-independent phosphoglycerate mutase (EC 5.4.2.12)
  genes: Sobic.001G384100, Sobic.003G336000, Sobic.008G116600
  2-Phospho-D-glycerate <=> 3-Phosphoglycerate
Hexokinase (EC 2.7.1.1)
  genes: Sobic.003G035500, Sobic.003G280400, Sobic.003G291800, Sobic.003G421201, Sobic.009G069800, Sobic.009G119100, Sobic.009G203500
  ATP + beta-D-Glucose <=> ADP + H+ + beta-D-Glucose 6-phosphate
  ATP + MANNOSE <=> ADP + H+ + D-mannose-6-phosphate
  ATP + alpha-D-Galactose <=> ADP + H+ + D-Galactose 1-phosphate
  ATP + alpha-D-Glucose <=> ADP + H+ + alpha-D-Glucose 6-phosphate
  ATP + beta-D-Fructose <=> ADP + H+ + beta-D-Fructose 6-phosphate
Glucose-6-phosphate isomerase (EC 5.3.1.9)
  genes: Sobic.001G071800, Sobic.002G230600
  beta-D-Glucose 6-phosphate <=> D-fructose-6-phosphate
  alpha-D-Glucose 6-phosphate <=> beta-D-Fructose 6-phosphate
Glycerol-3-phosphate dehydrogenase (EC 1.1.5.3)
  genes: Sobic.006G029700
  Glycerol-3-phosphate + Ubiquinone-8 => Glycerone-phosphate + Ubiquinol-8
Pyrophosphate-dependent fructose 6-phosphate-1-kinase (EC 2.7.1.90)
  genes: Sobic.002G026300, Sobic.002G156750, Sobic.002G160300, Sobic.004G261800, Sobic.007G101800, Sobic.010G101600, Sobic.010G134000
  PPi + beta-D-Fructose 6-phosphate <=> Phosphate + H+ + beta-D-Fructose 1,6-bisphosphate
Fructose-1,6-bisphosphatase, type I (EC 3.1.3.11)
  genes: Sobic.001G425400, Sobic.003G367500, Sobic.009G152700, Sobic.010G219700
  H2O + beta-D-Fructose 1,6-bisphosphate <=> Phosphate + beta-D-Fructose 6-phosphate
6-phosphofructokinase (EC 2.7.1.11)
  genes: Sobic.001G052500, Sobic.001G253300, Sobic.002G201700, Sobic.003G034700, Sobic.003G290000, Sobic.006G114700, Sobic.007G139500, Sobic.009G071800, Sobic.010G041400
  ATP + beta-D-Fructose 6-phosphate <=> ADP + H+ + beta-D-Fructose 1,6-bisphosphate
Sugar-terminal-phosphatase (EC 3.1.3.9/ EC 3.1.3.58)
  genes: Sobic.001G292000, Sobic.003G290200, Sobic.004G098000, Sobic.010G007200, Sobic.010G007300
  H2O + alpha-D-Glucose 6-phosphate => Phosphate + alpha-D-Glucose

Class: Central Carbon

MetaCyc pathways covered: gluconeogenesis I; glycolysis I (from glucose 6-phosphate); glycolysis IV (plant cytosol); glycolysis II (from fructose 6-phosphate); glycerol-3-phosphate shuttle